Pathway: serotonin signaling pathway via receptors engaging G alphas protein family
Species: Chlorocebus sabaeus
Database: Rat Genome Database Pathway Ontology annotations
Description: Serotonin signaling via receptor family 4, 6, and 7 engages G alphas protein family resulting in activation of adenylyl cyclases and increased concentration of cAMP. There are seven receptor subtypes in family 4 and only one in families 6 and 7.
Identifier: PW:0001091
Parent terms: is a serotonin signaling pathway
Evidence codes: ISO sequence orthology

Genes annotated directly: ISO from SMPDB (11):
GNB1, ADCY2, ESR1, HTR7, CREB1, HTR4, GNG12, PRKACB, HTR6, GNAS, PPP1CA
